7,8-dihydroneopterin triphosphate biosynthesis in Eubacterium barkeri

Class: Cofactor biosynthesis. Proteins placed by automatic annotation (unreviewed entries).

Sub-pathway: 7,8-dihydroneopterin triphosphate from GTP
Step 1 of 1: GTP cyclohydrolase I (EC 3.5.4.16). Genes: folE (SAMN04488579_10612, A0A1H3DY21)
  GTP + H2O = 7,8-dihydroneopterin 3'-triphosphate + formate + H(+) [RHEA:17473]
